UMP biosynthesis via salvage pathway in Pararhizobium polonicum

Class: Pyrimidine metabolism. Proteins placed by automatic annotation (unreviewed entries).

Sub-pathway: UMP from uracil
Step 1 of 1: uracil phosphoribosyltransferase (EC 2.4.2.9). Genes: upp (ADU59_04370, A0A1C7P6S5)
  UMP + diphosphate = 5-phospho-alpha-D-ribose 1-diphosphate + uracil [RHEA:13017]
